Organism: Panthera leo. Proteins placed by automatic annotation (unreviewed entries).

Sub-pathway: creatine from L-arginine and glycine
Step 1 of 2: glycine amidinotransferase (EC 2.1.4.1). Genes: GATM (A0A8C9D1P3)
  L-arginine + glycine = guanidinoacetate + L-ornithine [RHEA:13201]
  4-aminobutanoate + L-arginine = 4-guanidinobutanoate + L-ornithine [RHEA:75939]
  taurine + L-arginine = taurocyamine + L-ornithine [RHEA:75947]
  beta-alanine + L-arginine = 3-guanidinopropanoate + L-ornithine [RHEA:75943]
Step 2 of 2: guanidinoacetate N-methyltransferase (EC 2.1.1.2). Genes: GAMT (A0A8C8WPF8)
  guanidinoacetate + S-adenosyl-L-methionine = creatine + S-adenosyl-L-homocysteine + H(+) [RHEA:10656]

Pathway: creatine biosynthesis (amine and polyamine biosynthesis) in Panthera leo.
